# Streptomycin biosynthesis - Pseudomonas cavernae
KEGG pathway pcav00521
Organism: Pseudomonas cavernae (Prokaryotes > Bacteria > other Gammaproteobacteria > Pseudomonas)
Genes are placed on KEGG's reference pathway by orthology. The organism may not use every step.
Only part of this genome's gene assignments is listed here.
Class: Metabolism > Biosynthesis of other secondary metabolites

Streptomycin is an aminocyclitol-aminoglycoside antibiotic produced by Streptomyces griseus. Streptomycin consists of aminocyclitol (streptidine), 6-deoxyhexose (streptose), and N-methyl-L-glucosamine moieties, which are formed by independent biosynthetic pathways. All of the moieties are derived from D-glucose. The streptidine moiety is synthesized via myo-inositol, which is then oxidized at C-1 and transaminated to give scyllo-inosamine. After phosphorylation, the compound is transamidinated by arginine. The same procedure is repeated at the C-3 position. The streptose moiety is made from D-glucose via a dTDP-glucose pathway. The exact biosynthetic route for the N-methyl-L-glucosamine moiety is unknown, though the biosynthetic gene cluster have been proposed.

dTDP-L-Rha biosynthesis, Glc-1P => dTDP-L-Rha (module M00793, complete in this genome):
Step 1: D-Glucose 1-phosphate => dTDP-glucose. dTTP + D-Glucose 1-phosphate <=> Diphosphate + dTDP-glucose (R02328, EC 2.7.7.24). Catalysed by glucose-1-phosphate thymidylyltransferase: rfbA (D3880_13465), rfbA (D3880_21585).
Step 2: dTDP-glucose => dTDP-4-oxo-6-deoxy-D-glucose. dTDP-glucose <=> dTDP-4-oxo-6-deoxy-D-glucose + H2O (R06513, EC 4.2.1.46). Catalysed by dTDP-glucose 4,6-dehydratase: rfbB (D3880_13470), rfbB (D3880_21580).
Step 3: dTDP-4-oxo-6-deoxy-D-glucose <=> dTDP-4-dehydro-beta-L-rhamnose (R06514, EC 5.1.3.13). Catalysed by dTDP-4-dehydrorhamnose 3,5-epimerase: rfbC (D3880_21590).
Step 4: dTDP-4-dehydro-beta-L-rhamnose => dTDP-L-rhamnose. dTDP-L-rhamnose + NADP+ <=> dTDP-4-dehydro-beta-L-rhamnose + NADPH + H+ (R02777, EC 1.1.1.133). Catalysed by dTDP-4-dehydrorhamnose reductase: D3880_02965, rfbD (D3880_21595).

Further reactions:
D-Glucose 1-phosphate <=> D-Glucose 6-phosphate (R08639, EC 5.4.2.2). Catalysed by phosphomannomutase / phosphoglucomutase: D3880_21765.
1D-myo-Inositol 3-phosphate => myo-Inositol. 1D-myo-Inositol 3-phosphate + H2O <=> myo-Inositol + Orthophosphate (R01187, EC 3.1.3.25). Catalysed by myo-inositol-1(or 4)-monophosphatase: D3880_05920.

Modules complete in this genome:
dTDP-L-Rha biosynthesis, Glc-1P => dTDP-L-Rha (M00793)
